Carbamoyl phosphate degradation in Pontibacillus yanchengensis Y32

Class: Metabolic intermediate metabolism. Proteins placed by automatic annotation (unreviewed entries).

Sub-pathway: CO(2) and NH(3) from carbamoyl phosphate
Step 1 of 1: carbamate kinase (EC 2.7.2.2). Genes: N782_11325 (A0A0A2TTN4)
  hydrogencarbonate + NH4(+) + ATP = carbamoyl phosphate + ADP + H2O + H(+) [RHEA:10152]
